FAD biosynthesis in Solibacillus silvestris StLB046

Class: Cofactor biosynthesis. Proteins placed by automatic annotation (unreviewed entries).

Sub-pathway: FAD from FMN
Step 1 of 1: FAD synthase (EC 2.7.7.2). Genes: SSIL_0064 (F2F214), SSIL_3687 (F2F480)
  FMN + ATP + H(+) = FAD + diphosphate [RHEA:17237]
Step 1 of 1: FAD synthase (EC 2.7.7.2); riboflavin kinase (EC 2.7.1.26). Genes: ribC (SSIL_2949, F2F2S4)
  FMN + ATP + H(+) = FAD + diphosphate [RHEA:17237]
  riboflavin + ATP = FMN + ADP + H(+) [RHEA:14357]
